Organism: Escherichia coli (strain UTI89 / UPEC)
Category: Metabolite Pathway / Metabolic
Propagated by homology from SMP0002054

## Proteins
Spermidine/putrescine import ATP-binding protein PotA; Transport protein; Putrescine transport system permease protein potI; Putrescine-binding periplasmic protein; Major outer membrane lipoprotein Lpp

## Genes in the diagram
potG, potH, potI, potF, lpp, UTI89_C0242

## Compounds and other labels in the diagram
5'-Methylthioadenosine; Adenosine diphosphate; Adenosine triphosphate; Biotin; Carbon dioxide; Decarboxy-SAM; Hydrogen Ion; Magnesium; Phosphate; Putrescine; Pyruvic acid; S-Adenosylmethionine; Spermidine; Water

## Description
Spermidine is formed from decarboxy-SAM and putrescine by catalyzing spermidine synthase (also knowns as polyamine aminopropyltransferase). The source of putrescine is transported from outside of cell by putrescine/spermidine ABC transporter. Decarboxy-SAM comes from S-Adenosylmethionine with catalyzation of adenosylmethionine decarboxylase and cofactors: pyruvic acid and magnesium. The other product of the aminopropyltransferase reaction is S-methyl-5'-thioadenosine (MTA), which can be recycled back to L-methionine in many organisms, but not in E. coli. Inhibition of E. coli adenosylmethionine decarboxylase by spermidine appears to be the most significant regulator of polyamine biosynthesis, probably limiting it when the intracellular spermidine concentration becomes excessive. In E. coli most intracellular spermidine is bound to nucleic acids and phospholipids. (EcoCyc)

Pathway: Spermidine Biosynthesis I (SMP0468952, PW488647)